EMBL GEMs Kineosphaera limosa NBRC 100340: TCA cycle
Organism: Kineosphaera limosa NBRC 100340
4 reactions and 8 genes.
The model file names no subsystems; reactions are grouped by the subsystem or pathway that their identifiers have in BiGG, VMH, KEGG or MetaCyc, so a group may be only a fragment of its pathway.

1. 2-oxoglutarate synthase (rev), EC 1.2.7.3
   2-Oxoglutarate + CoA + H+ + Oxidized ferredoxin -> CO2 + Succinyl-CoA + Reduced ferredoxin  (cytosol)

2. Pyruvate carboxylase, EC 6.4.1.1
   ATP + Bicarbonate + Pyruvate -> ADP + H+ + Oxaloacetate + Phosphate  (cytosol)
   Genes: WP_006592056.1 or WP_006594353.1 or (WP_006591541.1 and WP_006593719.1)

3. Pyruvate dehydrogenase (dihydrolipoamide dehydrogenase) reversible, EC 1.8.1.4
   NAD+ + Dihydrolipoamide -> H+ + NADH + Lipoamide  (cytosol)
   Genes: WP_006592495.1 or WP_006594572.1 or (WP_006591535.1 and WP_006593284.1)

4. Oxoglutarate dehydrogenase (lipoamide), EC 1.2.4.2
   2-Oxoglutarate + H+ + Lipoamide <-> CO2 + S Succinyldihydrolipoamide  (cytosol)

Genes: WP_006592056.1, WP_006594353.1, WP_006591541.1, WP_006593719.1, WP_006592495.1, WP_006594572.1, WP_006591535.1, WP_006593284.1